One subsystem of 106648.100 (emmamglass/ProbioticsAndWomensHealth), a genome-scale metabolic model of Acinetobacter bereziniae: 12 reactions and 17 genes.
The model file names no subsystems; reactions are grouped by the subsystem or pathway that their identifiers have in BiGG, VMH, KEGG or MetaCyc, so a group may be only a fragment of its pathway.
The model names genes by KEGG entries, such as aber:BSR55_11440. These are probably homologs, not this organism's own genes.

1. Udp-2,3-Diacylglucosamine Pyrophosphatase, EC 3.6.1.54
   H2O + UDP-2,3-bis(3-hydroxytetradecanoyl)glucosamine => 2 H+ + UMP + Lipid X  (cytosol)
   Genes: aber:BSR55_11440

2. Udp-2,3-Bis(3-Hydroxytetradecanoyl)Glucosamine:2,3-Bis-(3-Hydroxytetradecanoyl)-Alpha-D-Glucosaminyl-1-Phosphate 2,3-Bis(3-Hydroxytetradecanoyl)-Glucosaminyltransferase, EC 2.4.1.182
   Lipid X + UDP-2,3-bis(3-hydroxytetradecanoyl)glucosamine <=> Lipid A disaccharide + UDP  (cytosol)
   Genes: aber:BSR55_11955 or bacc:BRDCF_p905

3. Lipid-A 4'-Kinase, EC 2.7.1.130
   ATP + Lipid A disaccharide <=> Lipid IV(A) + ADP + H+  (cytosol)
   Genes: aber:BSR55_09395 or paeu:BN889_03330

4. Cmp-3-Deoxy-D-Manno-Oct-2-Ulosonate:Lipid Iva 3-Deoxy-D-Manno-Oct-2-Ulosonate Transferase, EC 2.4.99.12
   CMP-KDO + Lipid IV(A) <=> KDO-lipid IV(A) + CMP + H+  (cytosol)
   Genes: aber:BSR55_00635

5. Cmp-3-Deoxy-D-Manno-Oct-2-Ulosonate:(Kdo)-Lipid Iva 3-Deoxy-D-Manno-Oct-2-Ulosonate Transferase, EC 2.4.99.13
   KDO-lipid IV(A) + CMP-KDO <=> kdo2-lipid iva + CMP + H+  (cytosol)
   Genes: aber:BSR55_00635

6. LAUROYLACYLTRAN-RXN, EC 2.3.1.-, 2.3.1.241
   kdo2-lipid iva + Dodecanoyl-ACP <=> Lauroyl-KDO2-lipid IV(A) + ACP  (cytosol)
   Genes: aber:BSR55_03855 or aber:BSR55_18780 or aber:BSR55_07435

7. (3R)-3-Hydroxymyristoyl-[Acyl-Carrier Protein]:Udp-3-O-[(3R)-3-Hydroxymyristoyl]-Alpha-D-Glucosamine N-Acetyltransferase, EC 2.3.1.191
   UDP-2,3-bis(3-hydroxytetradecanoyl)glucosamine + ACP <=> UDP-3-O-(beta-hydroxymyristoyl)-D-glucosamine + HMA  (cytosol)
   Genes: aber:BSR55_11875

8. LpxC deacetylase, EC 3.5.1.108
   H2O + UDP-3-O-(beta-hydroxymyristoyl)-N-acetylglucosamine <=> Acetate + UDP-3-O-(beta-hydroxymyristoyl)-D-glucosamine  (cytosol)
   Genes: agu:AS4_01680

9. (R)-3-Hydroxytetradecanoly-[Acyl-Carrier-Protein]:Udp-N-Acetyl-Glucosamine 3-O-(3-Hydroxytetradecanoyl)Transferase, EC 2.3.1.129
   UDP-N-acetylglucosamine + H+ + HMA <=> UDP-3-O-(beta-hydroxymyristoyl)-N-acetylglucosamine + ACP  (cytosol)
   Genes: rom:EI983_09915 or aber:BSR55_11865

10. 2-Dehydro-3-deoxy-D-octonate-8-phosphate, EC 2.5.1.55, 4.1.2.16
   H2O + Phosphoenolpyruvate + D-Arabinose5-phosphate => Phosphate + 3-Deoxy-D-manno-octulosonate8-phosphate  (cytosol)
   Genes: aber:BSR55_11495

11. 3-Deoxy-Manno-Octulosonate-8-Phosphatase, EC 3.1.3.45
   3-Deoxy-D-manno-octulosonate8-phosphate + H2O => Phosphate + KDO  (cytosol)
   Genes: aber:BSR55_13640

12. CTP:3-deoxy-D-manno-octulosonate cytidylyltransferase, EC 2.7.7.38
   KDO + CTP => CMP-KDO + PPi + H+  (cytosol)
   Genes: aber:BSR55_09400 or lyj:FKV23_08795

Genes: aber:BSR55_11875, aber:BSR55_11955, bacc:BRDCF_p905, aber:BSR55_09400, lyj:FKV23_08795, aber:BSR55_09395, paeu:BN889_03330, rom:EI983_09915, aber:BSR55_11865, aber:BSR55_13640, aber:BSR55_11440, aber:BSR55_11495, aber:BSR55_00635, aber:BSR55_03855, aber:BSR55_18780, aber:BSR55_07435, agu:AS4_01680

Subsystem: Lipopolysaccharide biosynthesis